Pathway: Integrated stress response (ISR) signaling pathway - Anaplasma marginale Florida
KEGG pathway amf04156
Organism: Anaplasma marginale Florida (Prokaryotes > Bacteria > Alphaproteobacteria > Anaplasma)
Genes are placed on KEGG's reference pathway by orthology. The organism may not use every step.
Class: Cellular Processes > Cell growth and death

Genes:
  dnaK (AMF_630): molecular chaperone DnaK [K04043]
  groEL (AMF_725): 60 kD chaperonin (groEL) [K04077; EC 5.6.1.7]
  htpG (AMF_276): molecular chaperone HtpG [K04079]
  AMF_1069: tRNA-Met [K14230]
  AMF_1077: tRNA-Met [K14230]
  AMF_1092: tRNA-Met [K14230]
